Biotin metabolism in unclassified Gemmiger (metagenomic species pangenome msp_0953)
Subsystem of Gut microbiome atlas model msp_0953, a genome-scale metabolic model of unclassified Gemmiger (metagenomic species pangenome msp_0953). It holds 4 reactions.
The model file names no subsystems; reactions are grouped by the subsystem or pathway that their identifiers have in BiGG, VMH, KEGG or MetaCyc, so a group may be only a fragment of its pathway.

reaction | equation | compartment | EC | gene rule | PMID
rxn00792: Biotin:CoA ligase (AMP-forming) | PPi + Biotinyl-5-AMP -> ATP + H+ + BIOT | cytosol | 6.2.1.11, 6.3.4.9, 6.3.4.10, 6.3.4.11, 6.3.4.15 | - | -
rxn02277: 7,8-Diaminononanoate:carbon-dioxide cyclo-ligase | ATP + CO2 + 7-8-Diaminononanoate -> ADP + Phosphate + 3 H+ + Dethiobiotin | cytosol | 6.3.3.3 | - | -
rxn02312: S-Adenosyl-L-methionine:8-amino-7-oxononanoate aminotransferase | 7-8-Diaminononanoate + S-Adenosyl-4-methylthio-2-oxobutanoate -> S-Adenosyl-L-methionine + 8-Amino-7-oxononanoate | cytosol | 2.6.1.62 | - | -
rxn06864: Biotinyl-5'-AMP:apo-[carboxylase] ligase (AMP-forming) | Biotinyl-5-AMP + Apo-[carboxylase] -> AMP + Holo-[carboxylase] | cytosol | 6.3.4.9, 6.3.4.10, 6.3.4.11, 6.3.4.15 | - | -